Polycyclic aromatic hydrocarbon degradation - Halomonas sp. R57-5
KEGG pathway ham00624
Organism: Halomonas sp. R57-5 (Prokaryotes > Bacteria > other Gammaproteobacteria > Halomonas)
Projected from a reference pathway through KEGG orthologs, so not all of it need apply to this organism.
Class: Metabolism > Xenobiotics biodegradation and metabolism

## Phthalate degradation, phthalate => protocatechuate (module M00623, complete in this genome)
(1) Phthalate => cis-4,5-Dihydroxycyclohexa-1(6),2-diene-1,2-dicarboxylate. Phthalate + Oxygen + NADH + H+ <=> cis-4,5-Dihydroxycyclohexa-1(6),2-diene-1,2-dicarboxylate + NAD+ (R03630, EC 1.14.12.7). Catalysed by phthalate 4,5-dioxygenase: HALO0380; phthalate 4,5-dioxygenase reductase component: HALO0377.
(2) cis-4,5-Dihydroxycyclohexa-1(6),2-diene-1,2-dicarboxylate => 4,5-Dihydroxyphthalate. cis-4,5-Dihydroxycyclohexa-1(6),2-diene-1,2-dicarboxylate + NAD+ <=> 4,5-Dihydroxyphthalate + NADH + H+ (R05275, EC 1.3.1.64). Catalysed by phthalate 4,5-cis-dihydrodiol dehydrogenase: HALO0376.
(3) 4,5-Dihydroxyphthalate => 3,4-Dihydroxybenzoate. 4,5-Dihydroxyphthalate <=> 3,4-Dihydroxybenzoate + CO2 (R01635, EC 4.1.1.55). Catalysed by 4,5-dihydroxyphthalate decarboxylase: HALO0381.

## Further reactions
3,4-Dihydroxybenzoate => 3-Carboxy-cis,cis-muconate. 3,4-Dihydroxybenzoate + Oxygen <=> 3-Carboxy-cis,cis-muconate (R01631, EC 1.13.11.3). Catalysed by protocatechuate 3,4-dioxygenase, alpha subunit: HALO0090; protocatechuate 3,4-dioxygenase, beta subunit: HALO0089.
4-Hydroxyphthalate => 3-Hydroxybenzoate. 4-Hydroxyphthalate <=> 3-Hydroxybenzoate + CO2 (R05375, EC 4.1.1.55). Catalysed by 4,5-dihydroxyphthalate decarboxylase: HALO0381.

## Modules complete in this genome
Phthalate degradation, phthalate => protocatechuate (M00623)
